Organism: Sphingobacterium alimentarium. Proteins placed by automatic annotation (unreviewed entries).

Sub-pathway: pyridoxine 5'-phosphate from D-erythrose 4-phosphate
Step 3 of 5: phosphoserine transaminase (EC 2.6.1.52). Genes: serC (EDC17_103714, A0A4R3VW08)
  O-phospho-L-serine + 2-oxoglutarate = 3-phosphooxypyruvate + L-glutamate [RHEA:14329]
  4-(phosphooxy)-L-threonine + 2-oxoglutarate = (R)-3-hydroxy-2-oxo-4-phosphooxybutanoate + L-glutamate [RHEA:16573]
Step 5 of 5: pyridoxine 5'-phosphate synthase (EC 2.6.99.2). Genes: pdxJ (EDC17_10431, A0A4R3VV96)
  3-amino-2-oxopropyl phosphate + 1-deoxy-D-xylulose 5-phosphate = pyridoxine 5'-phosphate + phosphate + 2 H2O + H(+) [RHEA:15265]

Pathway: pyridoxine 5'-phosphate biosynthesis (cofactor biosynthesis) in Sphingobacterium alimentarium.
